MapMan bin: Nucleotide metabolism > purines > phosphotransfers > guanylate kinase
Species: Beta vulgaris subsp. vulgaris
Database: MapMan bin assignment (MapMan store resource 534)
Identifier: 6.1.4.2
Parent bin: Nucleotide metabolism > purines > phosphotransfers

Genes assigned to this bin (2):
- bv3_061370_gugk
- bv6_145470_hxpe
